One subsystem of EMBL GEMs Thioalkalivibrio paradoxus ARh 1, a genome-scale metabolic model of Thioalkalivibrio paradoxus ARh 1: 3 reactions and 3 genes.
The model file names no subsystems; reactions are grouped by the subsystem or pathway that their identifiers have in BiGG, VMH, KEGG or MetaCyc, so a group may be only a fragment of its pathway.

1. Acyl-CoA dehydrogenase (butanoyl-CoA), EC 1.3.99.2
   Crotonoyl-CoA + H+ + NADH => Butanoyl-CoA + NAD+  (cytosol)
   Genes: WP_025367264.1

2. Acyl-CoA dehydrogenase (hexanoyl-CoA), EC 1.3.1.44
   H+ + Trans-Hex-2-enoyl-CoA + NADH => Hexanoyl-CoA (n-C6:0CoA) + NAD+  (cytosol)
   Genes: WP_006747841.1 or WP_025367264.1

3. Fatty acid  CoA ligase  tetradecanoate
   ATP + CoA + Tetradecanoate (n-C14:0) => AMP + Diphosphate + Tetradecanoyl-CoA (n-C14:0CoA)  (cytosol)
   Genes: WP_006749109.1

Genes: WP_025367264.1, WP_006747841.1, WP_006749109.1

Subsystem: Fatty Acid Degradation